Organism: Rodentibacter genomosp. 2. Proteins placed by automatic annotation (unreviewed entries).

Sub-pathway: IMP from 5-formamido-1-(5-phospho-D-ribosyl)imidazole-4-carboxamide
Step 1 of 1: IMP cyclohydrolase (EC 3.5.4.10); phosphoribosylaminoimidazolecarboxamide formyltransferase (EC 2.1.2.3). Genes: purH (BKK55_11655, A0A1V3JAW9)
  IMP + H2O = 5-formamido-1-(5-phospho-D-ribosyl)imidazole-4-carboxamide [RHEA:18445]
  (6R)-10-formyltetrahydrofolate + 5-amino-1-(5-phospho-beta-D-ribosyl)imidazole-4-carboxamide = 5-formamido-1-(5-phospho-D-ribosyl)imidazole-4-carboxamide + (6S)-5,6,7,8-tetrahydrofolate [RHEA:22192]

Sub-pathway: N(1)-(5-phospho-D-ribosyl)glycinamide from 5-phospho-alpha-D-ribose 1-diphosphate
Step 1 of 2: amidophosphoribosyltransferase (EC 2.4.2.14). Genes: purF (BKK55_08955, A0A1V3JCM2)
  5-phospho-beta-D-ribosylamine + L-glutamate + diphosphate = 5-phospho-alpha-D-ribose 1-diphosphate + L-glutamine + H2O [RHEA:14905]
Step 2 of 2: phosphoribosylamine--glycine ligase (EC 6.3.4.13). Genes: purD (BKK55_11660, A0A1V3JAF6)
  5-phospho-beta-D-ribosylamine + glycine + ATP = N(1)-(5-phospho-beta-D-ribosyl)glycinamide + ADP + phosphate + H(+) [RHEA:17453]

Sub-pathway: N(2)-formyl-N(1)-(5-phospho-D-ribosyl)glycinamide from N(1)-(5-phospho-D-ribosyl)glycinamide (10-formyl THF route)
Step 1 of 1: phosphoribosylglycinamide formyltransferase 1 (EC 2.1.2.2). Genes: purN (BKK55_05255, A0A1V3JJX0)
  N(1)-(5-phospho-beta-D-ribosyl)glycinamide + (6R)-10-formyltetrahydrofolate = N(2)-formyl-N(1)-(5-phospho-beta-D-ribosyl)glycinamide + (6S)-5,6,7,8-tetrahydrofolate + H(+) [RHEA:15053]

Sub-pathway: N(2)-formyl-N(1)-(5-phospho-D-ribosyl)glycinamide from N(1)-(5-phospho-D-ribosyl)glycinamide (formate route)
Step 1 of 1: phosphoribosylglycinamide formyltransferase 2 (EC 6.3.1.21). Genes: purT (BKK55_00050, A0A1V3JTR2)
  N(1)-(5-phospho-beta-D-ribosyl)glycinamide + formate + ATP = N(2)-formyl-N(1)-(5-phospho-beta-D-ribosyl)glycinamide + ADP + phosphate + H(+) [RHEA:24829]

Sub-pathway: 5-amino-1-(5-phospho-D-ribosyl)imidazole from N(2)-formyl-N(1)-(5-phospho-D-ribosyl)glycinamide
Step 1 of 2: phosphoribosylformylglycinamidine synthase (EC 6.3.5.3). Genes: purL (BKK55_06840, A0A1V3JGW5)
  N(2)-formyl-N(1)-(5-phospho-beta-D-ribosyl)glycinamide + L-glutamine + ATP + H2O = 2-formamido-N(1)-(5-O-phospho-beta-D-ribosyl)acetamidine + L-glutamate + ADP + phosphate + H(+) [RHEA:17129]
Step 2 of 2: phosphoribosylformylglycinamidine cyclo-ligase (EC 6.3.3.1). Genes: purM (BKK55_05250, A0A1V3JKZ1)
  2-formamido-N(1)-(5-O-phospho-beta-D-ribosyl)acetamidine + ATP = 5-amino-1-(5-phospho-beta-D-ribosyl)imidazole + ADP + phosphate + H(+) [RHEA:23032]

Sub-pathway: 5-amino-1-(5-phospho-D-ribosyl)imidazole-4-carboxylate from 5-amino-1-(5-phospho-D-ribosyl)imidazole (N5-CAIR route)
Step 1 of 2: 5-(carboxyamino)imidazole ribonucleotide synthase (EC 6.3.4.18). Genes: purK (BKK55_09655, A0A1V3JCB6)
  5-amino-1-(5-phospho-beta-D-ribosyl)imidazole + hydrogencarbonate + ATP = 5-carboxyamino-1-(5-phospho-D-ribosyl)imidazole + ADP + phosphate + 2 H(+) [RHEA:19317]

Sub-pathway: 5-amino-1-(5-phospho-D-ribosyl)imidazole-4-carboxamide from 5-amino-1-(5-phospho-D-ribosyl)imidazole-4-carboxylate
Step 1 of 2: phosphoribosylaminoimidazolesuccinocarboxamide synthase (EC 6.3.2.6). Genes: purC (BKK55_03215, A0A1V3JN36)
  5-amino-1-(5-phospho-D-ribosyl)imidazole-4-carboxylate + L-aspartate + ATP = (2S)-2-[5-amino-1-(5-phospho-beta-D-ribosyl)imidazole-4-carboxamido]succinate + ADP + phosphate + 2 H(+) [RHEA:22628]
Step 2 of 2: adenylosuccinate lyase (EC 4.3.2.2). Genes: BKK55_02820 (A0A1V3JN01)
  (2S)-2-[5-amino-1-(5-phospho-beta-D-ribosyl)imidazole-4-carboxamido]succinate = 5-amino-1-(5-phospho-beta-D-ribosyl)imidazole-4-carboxamide + fumarate [RHEA:23920]
  N(6)-(1,2-dicarboxyethyl)-AMP = fumarate + AMP [RHEA:16853]

Sub-pathway: formate from 10-formyl-5,6,7,8-tetrahydrofolate
Step 1 of 1: formyltetrahydrofolate deformylase (EC 3.5.1.10). Genes: purU (BKK55_05815, A0A1V3JIR8)
  (6R)-10-formyltetrahydrofolate + H2O = (6S)-5,6,7,8-tetrahydrofolate + formate + H(+) [RHEA:19833]

Pathway: IMP biosynthesis via de novo pathway (purine metabolism) in Rodentibacter genomosp. 2.
